One subsystem of iMM1865 (Mouse-GEM), a genome-scale metabolic model of Mus musculus: 45 reactions and 46 genes.

1. Acetyl CoA C acetyltransferase  mitochondrial, EC 2.3.1.9
   2 Acetyl Coenzyme A -> Coenzyme A + Acetoacetyl Coenzyme A  (mitochondrion)
   Genes: (Hadha and Hadhb) or Acat1

2. 3-Hydroxybutanoyl-CoA:NAD+ oxidoreductase, mitochondria, EC 1.1.1.35
   Proton + Nicotinamide Adenine Dinucleotide - Reduced + Acetoacetyl Coenzyme A <-> Nicotinamide Adenine Dinucleotide + (S)-3-Hydroxybutanoyl Coenzyme A  (mitochondrion)
   Genes: Hsd17b10 or Hadh or (Hadha and Hadhb)

3. 3-Hydroxybutanoyl-CoA hydro-lyase, mitochondria, EC 4.2.1.150, 4.2.1.17, 4.2.1.55
   (S)-3-Hydroxybutanoyl Coenzyme A <-> Water + Crotonoyl Coenzyme A  (mitochondrion)
   Genes: Auh or (Hadha and Hadhb) or Echs1

4. Aldehyde dehydrogenase  indole 3 acetaldehyde  NAD   mitochondrial, EC 1.2.1.3
   Water + Nicotinamide Adenine Dinucleotide + Indol-3-Ylacetaldehyde -> 2 Proton + Nicotinamide Adenine Dinucleotide - Reduced + Indole-3-Acetate  (mitochondrion)
   Genes: Aldh1b1 or Aldh4a1 or Aldh2

5. Glutaryl-CoA dehydrogenase (mitochondria), EC 1.3.8.6, 1.3.99.7
   Proton + Glutaryl Coenzyme A + Flavin Adenine Dinucleotide Oxidized -> Carbon Dioxide + Crotonoyl Coenzyme A + Flavin Adenine Dinucleotide Reduced  (mitochondrion)
   Genes: Gcdh

6. (S)-3-Hydroxybutanoyl-CoA:NAD oxidoreductase, EC 1.1.1.35
   Proton + Nicotinamide Adenine Dinucleotide - Reduced + Acetoacetyl Coenzyme A <-> Nicotinamide Adenine Dinucleotide + (S)-3-Hydroxybutanoyl Coenzyme A  (peroxisome)
   Genes: Ehhadh or Hsd17b4

7. (S)-3-Hydroxybutanoyl-CoA hydro-lyase, EC 4.2.1.150, 4.2.1.17, 4.2.1.55
   (S)-3-Hydroxybutanoyl Coenzyme A <-> Water + Crotonoyl Coenzyme A  (peroxisome)
   Genes: Ech1 or Ehhadh

8. L-Tryptophan decarboxy-lyase, EC 4.1.1.28
   Proton + L-Tryptophan -> Carbon Dioxide + Tryptamine  (cytoplasm)
   Genes: Ddc

9. Tryptamine:oxygen oxidoreductase(deaminating)(flavin-containing), EC 1.4.3.21, 1.4.3.22, 1.4.3.4, 1.4.3.5, 1.4.3.6, 1.5.3.17
   Water + Oxygen + Tryptamine -> Hydrogen Peroxide + Ammonium + Indol-3-Ylacetaldehyde  (cytoplasm)
   Genes: Maob or Aoc1 or Maoa or Aoc2

10. Aldehyde dehydrogenase (indole-3-acetaldehyde, NAD), EC 1.2.1.3
   Water + Nicotinamide Adenine Dinucleotide + Indol-3-Ylacetaldehyde -> 2 Proton + Nicotinamide Adenine Dinucleotide - Reduced + Indole-3-Acetate  (cytoplasm)
   Genes: Aldh1a1 or Aldh1a2 or Aldh7a1 or Aldh9a1 or Aldh3a2

11. L-Tryptophan,tetrahydrobiopterin:oxygen oxidoreductase (5-hydroxylating)
   Oxygen + 5,6,7,8-Tetrahydrobiopterin + L-Tryptophan -> 5-Hydroxy-L-Tryptophan + 4A-Hydroxytetrahydrobiopterin  (cytoplasm)
   Genes: Tph1 or Tph2

12. 5-Hydroxy-L-tryptophan decarboxy-lyase, EC 4.1.1.28
   Proton + 5-Hydroxy-L-Tryptophan -> Carbon Dioxide + Serotonin  (cytoplasm)
   Genes: Ddc

13. 5-Hydroxytryptamine:oxygen oxidoreductase(deaminating)(flavin-containing), EC 1.4.3.21, 1.4.3.22, 1.4.3.4
   Water + Oxygen + Serotonin -> Hydrogen Peroxide + Ammonium + (5-Hydroxyindol-3-Yl)Acetaldehyde  (cytoplasm)
   Genes: Maoa or Maob

14. 5-Hydroxyindoleacetaldehyde:oxygen oxidoreductase, EC 1.2.3.1
   Water + Oxygen + (5-Hydroxyindol-3-Yl)Acetaldehyde -> Hydrogen Peroxide + Proton + 5-Hydroxyindoleacetate  (cytoplasm)
   Genes: Aox1

15. 5-Hydroxyindoleacetaldehyde:NAD+ oxidoreductase, EC 1.2.1.3
   Water + Nicotinamide Adenine Dinucleotide + (5-Hydroxyindol-3-Yl)Acetaldehyde <-> 2 Proton + Nicotinamide Adenine Dinucleotide - Reduced + 5-Hydroxyindoleacetate  (cytoplasm)
   Genes: Aldh3a2 or Aldh2 or Aldh1b1 or Aldh9a1 or Aldh7a1

16. Alcohol Dehydrogenase
   Nicotinamide Adenine Dinucleotide Phosphate + 5-Hydroxytryptophol <-> Proton + Nicotinamide Adenine Dinucleotide Phosphate - Reduced + (5-Hydroxyindol-3-Yl)Acetaldehyde  (cytoplasm)

17. Acetyl-CoA:aralkylamine N-acetyltransferase, EC 2.3.1.87
   Serotonin + Acetyl Coenzyme A -> Proton + Coenzyme A + N-Acetylserotonin  (cytoplasm)
   Genes: Aanat

18. S-Adenosyl-L-homocysteine:N-acetylserotonin O-methyltransferase, EC 2.1.1.4
   S-Adenosyl-L-Methionine + N-Acetylserotonin -> Proton + S-Adenosyl-L-Homocysteine + Melatonin  (cytoplasm)
   Genes: Asmt

19. Melatonin:oxygen 2,3-dioxygenase (indole-decyclizing), EC 1.13.11.52
   Oxygen + Melatonin -> Formyl-N-Acetyl-5-Methoxykynurenamine  (cytoplasm)
   Genes: Ido1

20. Melatonin:NADP oxidoreductase
   Oxygen + Proton + Nicotinamide Adenine Dinucleotide Phosphate - Reduced + Melatonin -> Water + Nicotinamide Adenine Dinucleotide Phosphate + 6-Hydroxymelatonin  (cytoplasm)
   Genes: Cyp2c29 or Cyp1a1 or Cyp1b1 or Cyp1a2

21. RE2426
   Water + Melatonin <-> 2 Proton + 6-Hydroxymelatonin  (cytoplasm)

22. RE2439
   4 Proton + 3 Melatonin + 4 Superoxide -> 2 Water + 3 Formyl-N-Acetyl-5-Methoxykynurenamine  (cytoplasm)

23. L Tryptophanoxygen 2 3 oxidoreductase  decyclizing, EC 1.13.11.11, 1.13.11.52
   Oxygen + L-Tryptophan -> N-Formyl-L-Kynurenine  (cytoplasm)
   Genes: Tdo2 or Ido2 or Ido1

24. N Formyl L kynurenine amidohydrolase, EC 3.5.1.9
   Water + N-Formyl-L-Kynurenine -> Proton + Formate + L-Kynurenine  (cytoplasm)
   Genes: Afmid

25. Kynureninase, EC 3.7.1.3
   Water + L-Kynurenine -> Proton + L-Alanine + Anthranilate  (cytoplasm)
   Genes: Kynu

26. N-Formylanthranilate amidohydrolase Tryptophan metabolism EC:3.5.1.9
   Water + N-Formylanthranilate <-> Proton + Formate + Anthranilate  (cytoplasm)
   Genes: Afmid

27. Kynurenine 3 monooxygenase, EC 1.14.13.9
   Oxygen + Proton + Nicotinamide Adenine Dinucleotide Phosphate - Reduced + L-Kynurenine -> Water + Nicotinamide Adenine Dinucleotide Phosphate + 3-Hydroxy-L-Kynurenine  (cytoplasm)
   Genes: Kmo

28. 3-Hydroxy-L-kynurenine:2-oxoglutarate aminotransferase, EC 2.6.1.7
   2-Oxoglutarate + 3-Hydroxy-L-Kynurenine -> 4-(2-Amino-3-Hydroxyphenyl)-2,4-Dioxobutanoate + L-Glutamate  (cytoplasm)
   Genes: Aadat or Kyat1

29. Spontaneous reaction
   4-(2-Amino-3-Hydroxyphenyl)-2,4-Dioxobutanoate <-> Water + Xanthurenic Acid  (cytoplasm)

30. Kynurenine-Oxoglutarate Transaminase
   2-Oxoglutarate + 3-Hydroxy-L-Kynurenine <-> Water + L-Glutamate + Xanthurenic Acid  (cytoplasm)
   Genes: Kyat1

31. Kynurenine-Oxoglutarate Transaminase
   2-Oxoglutarate + L-Kynurenine <-> Water + L-Glutamate + Kynurenic Acid  (cytoplasm)
   Genes: Kyat1

32. 3 Hydroxy L kynurenine hydrolase, EC 3.7.1.3
   Water + 3-Hydroxy-L-Kynurenine -> 3-Hydroxyanthranilate + L-Alanine  (cytoplasm)
   Genes: Kynu

33. 3 hydroxyanthranilate 3 4 dioxygenase, EC 1.13.11.6
   Oxygen + 3-Hydroxyanthranilate -> Proton + Cis,Cis-2-Amino-3-(3-Oxoprop-1-Enyl)But-2-Enedioate  (cytoplasm)
   Genes: Haao

34. Picolinic acid decarboxylase, EC 4.1.1.45
   Proton + Cis,Cis-2-Amino-3-(3-Oxoprop-1-Enyl)But-2-Enedioate -> Carbon Dioxide + 2-Aminomuconate 6-Semialdehyde  (cytoplasm)
   Genes: Acmsd

35. Aminomuconate-semialdehyde dehydrogenase, EC 1.2.1.32
   Water + Nicotinamide Adenine Dinucleotide + 2-Aminomuconate 6-Semialdehyde <-> 2 Proton + Nicotinamide Adenine Dinucleotide - Reduced + 2-Aminomuconate  (cytoplasm)

36. 2-aminomuconate reductase, EC 1.5.1.-
   Water + Proton + Nicotinamide Adenine Dinucleotide Phosphate - Reduced + 2-Aminomuconate -> Ammonium + Nicotinamide Adenine Dinucleotide Phosphate + 2-Oxoadipate  (cytoplasm)

37. 2-oxoadipate shuttle (cytosol/mitochondria)
   2-Oxoglutarate [mitochondrion] + 2-Oxoadipate [cytoplasm] <-> 2-Oxoglutarate [cytoplasm] + 2-Oxoadipate [mitochondrion]
   Genes: Slc25a21

38. L-Kynurenine:2-oxoglutarate aminotransferase, EC 2.6.1.7
   2-Oxoglutarate + L-Kynurenine -> L-Glutamate + 4-(2-Aminophenyl)-2,4-Dioxobutanoate  (cytoplasm)
   Genes: Aadat or Kyat1

39. 4-(2-Aminophenyl)-2,4-dioxobutanoate dehydratase
   4-(2-Aminophenyl)-2,4-Dioxobutanoate -> Water + Kynurenic Acid  (cytoplasm)

40. RE0549
   2-Aminomuconate 6-Semialdehyde <-> Water + Proton + Picolinic Acid  (cytoplasm)

41. Quinolinate Synthase  Eukaryotic
   Cis,Cis-2-Amino-3-(3-Oxoprop-1-Enyl)But-2-Enedioate -> Water + Proton + Quinolinic Acid  (cytoplasm)

42. L-Formylkynurenine hydrolase, EC 3.7.1.3
   Water + N-Formyl-L-Kynurenine -> Proton + L-Alanine + N-Formylanthranilate  (cytoplasm)
   Genes: Kynu

43. Glutaryl Coenzyme A: (Acceptor) 2, 3-Oxidoreductase (Decarboxylating)
   Proton + Glutaryl Coenzyme A + Ubiquinone-10 -> Carbon Dioxide + Crotonoyl Coenzyme A + Ubiquinol-10  (mitochondrion)
   Genes: Gcdh

44. Catechol O-Methyltransferase
   S-Adenosyl-L-Methionine + 5-Hydroxytryptophol -> Proton + S-Adenosyl-L-Homocysteine + 5-Methoxytryptophol  (cytoplasm)

45. Acetyl-CoA C-acetyltransferase, EC 2.3.1.9
   2 Acetyl Coenzyme A <-> Coenzyme A + Acetoacetyl Coenzyme A  (cytoplasm)
   Genes: Acat3 or Acat2

Subsystem: Tryptophan metabolism